AGORA2 Robinsoniella peoriensis WT: Alanine and aspartate metabolism
Organism: Robinsoniella peoriensis WT
9 reactions and 17 genes.

reaction | equation | compartment | EC | gene rule | PMID
ALAD_R: Alanine dehydrogenase (EC 1.4.1.1) | L-alanine + H2O + NAD+ <-> H+ + NADH + Ammonium + Pyruvate | cytosol | 1.4.1.1 | QR40_RS19915 or QR40_RS00820 | -
ALAR: Alanine Racemase | L-alanine <-> D-alanine | cytosol | 5.1.1.1 | QR40_RS22245 | -
ALAALA: D-alanine--D-alanine ligase (EC 6.3.2.4) | 2 D-alanine + ATP -> ADP + D-Alanyl-D-alanine + H+ + phosphate | cytosol | 6.3.2.4 | - | -
ARGSS: Argininosuccinate Synthase | L-aspartate + ATP + L-citrulline -> AMP + N(omega)-(L-Arginino)succinate + H+ + Diphosphate | cytosol | 6.3.4.5 | QR40_RS15080 | -
ARGSL: Argininosuccinate Lyase | N(omega)-(L-Arginino)succinate <-> L-arginine + Fumarate | cytosol | 4.3.2.1 | QR40_RS23690 | -
ASNS1: Asparagine Synthase (Glutamine-Hydrolysing) | L-aspartate + ATP + L-glutamine + H2O -> AMP + L-asparagine + L-glutamate + H+ + Diphosphate | cytosol | 6.3.5.4 | QR40_RS02600 or QR40_RS19740 or QR40_RS07725 | -
ASPTA: Aspartate Transaminase | 2-Oxoglutarate + L-aspartate <-> L-glutamate + Oxaloacetate | cytosol | 2.6.1.1 | QR40_RS03015 or QR40_RS19660 or QR40_RS11665 or QR40_RS09505 or QR40_RS08225 or QR40_RS17385 or QR40_RS20250 | -
ASNS2: asparagine synthetase | L-aspartate + ATP + Ammonium -> AMP + L-asparagine + H+ + Diphosphate | cytosol | 6.3.1.1 | QR40_RS21035 | -
ASPT: L-aspartase | L-aspartate -> Fumarate + Ammonium | cytosol | 4.3.1.1 | QR40_RS07960 | -